Glycerolipid metabolism - Microbacterium rhizosphaerae
KEGG pathway mrg00561
Organism: Microbacterium rhizosphaerae (Prokaryotes > Bacteria > Actinomycetota > Microbacterium)
The steps and any description are KEGG's general ones. This genome's genes are matched to them by orthology.
Class: Metabolism > Lipid metabolism

Reactions
* 1-Acyl-sn-glycerol 3-phosphate => Phosphatidate. Phosphatidate + CoA <=> 1-Acyl-sn-glycerol 3-phosphate + Acyl-CoA (R02241, EC 2.3.1.51). Catalysed by 1-acyl-sn-glycerol-3-phosphate acyltransferase: SM116_06925, SM116_07770.
* 1,2-Diacyl-sn-glycerol => Triacylglycerol. Triacylglycerol + CoA <=> 1,2-Diacyl-sn-glycerol + Acyl-CoA (R02251, EC 2.3.1.20). Catalysed by wax synthase / diacylglycerol O-acyltransferase: SM116_16915.
* sn-Glycerol 3-phosphate => Glycerol. sn-Glycerol 3-phosphate + H2O <=> Glycerol + Orthophosphate (R00841, EC 3.1.3.21). Catalysed by glycerol-1-phosphatase: SM116_14665.
* Glycerol => sn-Glycerol 3-phosphate. ATP + Glycerol <=> ADP + sn-Glycerol 3-phosphate (R00847, EC 2.7.1.30). Catalysed by glycerol kinase: glpK (SM116_05520).
* 1,2-Diacyl-sn-glycerol => Phosphatidate. ATP + 1,2-Diacyl-sn-glycerol <=> ADP + Phosphatidate (R02240, EC 2.7.1.107). Catalysed by diacylglycerol kinase (ATP): SM116_06180.
* Digalactosyl-diacylglycerol => 1,2-Diacyl-3-beta-D-galactosyl-sn-glycerol. Digalactosyl-diacylglycerol + H2O <=> 1,2-Diacyl-3-beta-D-galactosyl-sn-glycerol + D-Galactose (R04470, EC 3.2.1.22). Catalysed by alpha-galactosidase: SM116_05630, SM116_05650, SM116_06560.
* D-Glyceraldehyde <=> D-Glycerate. D-Glyceraldehyde + NAD+ + H2O <=> D-Glycerate + NADH + H+ (R01752, EC 1.2.1.3). Catalysed by aldehyde dehydrogenase (NAD+): SM116_02100, SM116_13545.
